UMP biosynthesis via de novo pathway in Sphingomonas ginkgonis

Class: Pyrimidine metabolism. Proteins placed by automatic annotation (unreviewed entries).

Sub-pathway: (S)-dihydroorotate from bicarbonate
Step 1 of 3: carbamoyl-phosphate synthase (glutamine-hydrolyzing) (EC 6.3.5.5); glutaminase (EC 3.5.1.2). Genes: carA (HMF7854_09295, A0A429VAI8)
  hydrogencarbonate + L-glutamine + 2 ATP + H2O = carbamoyl phosphate + L-glutamate + 2 ADP + phosphate + 2 H(+) [RHEA:18633]
  L-glutamine + H2O = L-glutamate + NH4(+) [RHEA:15889]
Step 1 of 3: carbamoyl-phosphate synthase (glutamine-hydrolyzing) (EC 6.3.5.5); carbamoyl-phosphate synthase (ammonia) (EC 6.3.4.16). Genes: carB (HMF7854_09305, A0A3S0EML2)
  hydrogencarbonate + L-glutamine + 2 ATP + H2O = carbamoyl phosphate + L-glutamate + 2 ADP + phosphate + 2 H(+) [RHEA:18633]
  hydrogencarbonate + NH4(+) + 2 ATP = carbamoyl phosphate + 2 ADP + phosphate + 2 H(+) [RHEA:18029]
Step 2 of 3: aspartate carbamoyltransferase (EC 2.1.3.2). Genes: pyrB (HMF7854_10260, A0A429VB61)
  carbamoyl phosphate + L-aspartate = N-carbamoyl-L-aspartate + phosphate + H(+) [RHEA:20013]
Step 3 of 3: dihydroorotase (EC 3.5.2.3). Genes: pyrC (HMF7854_03685, A0A3R9YP12)
  (S)-dihydroorotate + H2O = N-carbamoyl-L-aspartate + H(+) [RHEA:24296]

Sub-pathway: orotate from (S)-dihydroorotate (quinone route)
Step 1 of 1: dihydroorotate dehydrogenase (quinone) (EC 1.3.5.2). Genes: pyrD (HMF7854_01535, A0A429V6T9)
  (S)-dihydroorotate + a quinone = orotate + a quinol [RHEA:30187]

Sub-pathway: UMP from orotate
Step 1 of 2: orotate phosphoribosyltransferase (EC 2.4.2.10). Genes: pyrE (HMF7854_01000, A0A3R9Z835)
  orotidine 5'-phosphate + diphosphate = orotate + 5-phospho-alpha-D-ribose 1-diphosphate [RHEA:10380]
Step 2 of 2: orotidine-5'-phosphate decarboxylase (EC 4.1.1.23). Genes: pyrF (HMF7854_08610, A0A429VAC0)
  orotidine 5'-phosphate + H(+) = UMP + CO2 [RHEA:11596]
